Monobactam biosynthesis - Pseudomonas tensinigenes
KEGG pathway ptz00261
Organism: Pseudomonas tensinigenes (Prokaryotes > Bacteria > other Gammaproteobacteria > Pseudomonas)
The steps and any description are KEGG's general ones. This genome's genes are matched to them by orthology.
Class: Metabolism > Biosynthesis of other secondary metabolites

Monobactams are beta-lactam antibiotics containing a monocyclic beta-lactam nucleus, which is structurally different from penicillin and cephalosporin core structures with another fused ring. This diagram shows biosynthesis of nocardicin A, a naturally occurring monobactam, via the pentapeptide formed by condensation of L-4-hydroxyphenylglycine (L-pHPG), L-arginine and L-serine. Other naturally occurring monobactams are also shown but the biosynthetic pathway is not yet fully characterized. Sulfazecin and other 3-aminomonobactamic acid derivatives are derived from serine or threonine, and tabtoxinine-beta-lactam is a phytotoxin. Aztreonam, a synthetic monobactam originally isolated as SQ 26,180 from Chromobacterium violaceum, is the first clinically used monobactam.

Reactions:
- L-4-Hydroxyphenylglycine + L-Arginine + L-Serine => Nocardicin G. 5 ATP + 3 L-4-Hydroxyphenylglycine + L-Arginine + L-Serine + H2O <=> 5 AMP + 5 Diphosphate + Nocardicin G + L-4-Hydroxyphenylglycyl-L-arginine (R10880). Catalysed by MbtH protein: HU718_021090.
- L-Aspartate => 4-Phospho-L-aspartate. ATP + L-Aspartate <=> ADP + 4-Phospho-L-aspartate (R00480, EC 2.7.2.4). Catalysed by aspartate kinase: HU718_023205.
- Sulfate => Adenylyl sulfate. ATP + Sulfate <=> Diphosphate + Adenylyl sulfate (R00529, EC 2.7.7.4). Catalysed by bifunctional enzyme CysN/CysC: cysN (HU718_005510); sulfate adenylyltransferase subunit 2: cysD (HU718_005500).
- Pyruvate + L-Aspartate 4-semialdehyde => (2S,4S)-4-Hydroxy-2,3,4,5-tetrahydrodipicolinate. L-Aspartate 4-semialdehyde + Pyruvate <=> (2S,4S)-4-Hydroxy-2,3,4,5-tetrahydrodipicolinate + H2O (R10147, EC 4.3.3.7). Catalysed by 4-hydroxy-tetrahydrodipicolinate synthase: HU718_007705, dapA (HU718_008025), HU718_015410.
- (2S,4S)-4-Hydroxy-2,3,4,5-tetrahydrodipicolinate => 2,3,4,5-Tetrahydrodipicolinate. 2,3,4,5-Tetrahydrodipicolinate + NAD+ + H2O <=> (2S,4S)-4-Hydroxy-2,3,4,5-tetrahydrodipicolinate + NADH + H+ (R04198, EC 1.17.1.8). Catalysed by 4-hydroxy-tetrahydrodipicolinate reductase: dapB (HU718_004925).
- (2S,4S)-4-Hydroxy-2,3,4,5-tetrahydrodipicolinate => 2,3,4,5-Tetrahydrodipicolinate. 2,3,4,5-Tetrahydrodipicolinate + NADP+ + H2O <=> (2S,4S)-4-Hydroxy-2,3,4,5-tetrahydrodipicolinate + NADPH + H+ (R04199, EC 1.17.1.8). Catalysed by 4-hydroxy-tetrahydrodipicolinate reductase: dapB.
- Tabtoxinine-beta-lactam => N1-Acetyl-tabtoxinine-beta-lactam. Acetyl-CoA + Tabtoxinine-beta-lactam <=> CoA + N1-Acetyl-tabtoxinine-beta-lactam (R10893, EC 2.3.1.-). Catalysed by acetyltransferase: HU718_003970.

Other genes on the map:
- asd (HU718_010800): aspartate-semialdehyde dehydrogenase [K00133; EC 1.2.1.11]
